Dimethylallyl diphosphate biosynthesis in Hevea brasiliensis

Class: Isoprenoid biosynthesis. Proteins placed by automatic annotation (unreviewed entries).

Member: 4-hydroxy-4-methyl-2-oxoglutarate aldolase (EC 4.1.3.17). Genes: GH714_043423 (A0A6A6K2T2), GH714_016977 (A0A6A6KDP9)
  oxaloacetate + H(+) = pyruvate + CO2 [RHEA:15641]
  4-hydroxy-4-methyl-2-oxoglutarate = 2 pyruvate [RHEA:22748]
Other members. Genes: HbIPI II (A9ZN04), HbIPI I (A9ZN05), IPI2 (Q9S7C4), IPI1B (A0A0F6MTX9), IPI1A (A0A0F6MU13)
